A KEGG organism pathway
Organism: Promicromonospora sp. Populi (Prokaryotes > Bacteria > Actinomycetota > Promicromonospora)
The steps and any description are KEGG's general ones. This genome's genes are matched to them by orthology.
Only part of this genome's gene assignments is listed here.

Reactions:
* D-Glucarate <=> 5-Dehydro-4-deoxy-D-glucarate. D-Glucarate <=> 5-Dehydro-4-deoxy-D-glucarate + H2O (R02752, EC 4.2.1.40). Catalysed by glucarate dehydratase: AB1046_03435.
* 5-Dehydro-4-deoxy-D-glucarate <=> 2,5-Dioxopentanoate. 5-Dehydro-4-deoxy-D-glucarate <=> 2,5-Dioxopentanoate + H2O + CO2 (R02279, EC 4.2.1.41). Catalysed by 5-dehydro-4-deoxyglucarate dehydratase: kdgD (AB1046_03445).
* D-Glucarate <=> 2-Dehydro-3-deoxy-D-glucarate. D-Glucarate <=> 2-Dehydro-3-deoxy-D-glucarate + H2O (R08056, EC 4.2.1.40). Catalysed by glucarate dehydratase: AB1046_03435.

The pathway described above: Ascorbate and aldarate metabolism - Promicromonospora sp. Populi
KEGG pathway prou00053
Class: Metabolism > Carbohydrate metabolism
